One subsystem of EMBL GEMs Corynebacterium fournierii Marseille P2948, a genome-scale metabolic model of Corynebacterium fournierii Marseille P2948: 5 reactions and 1 gene.
The model file names no subsystems; reactions are grouped by the subsystem or pathway that their identifiers have in BiGG, VMH, KEGG or MetaCyc, so a group may be only a fragment of its pathway.

1. Benzoate CoA ligase, EC 6.2.1.25
   ATP + CoA + 4 H+ + Benzoate → AMP + Diphosphate + Benzoyl-CoA  (cytosol)
   Genes: WP_085956927.1

2. Benzoylsuccinyl-CoA thiolase
   CoA + 4 H+ + O-Succinylbenzoyl-CoA ⇌ Succinyl-CoA + Benzoyl-CoA  (cytosol)

3. Succinyl:benzoate CoA transferase
   4 H+ + Succinyl-CoA + Benzoate ⇌ Succinate + Benzoyl-CoA  (cytosol)

4. Succinyl:4-hydroxybenzoate CoA transferase
   4-Hydroxybenzoate + Succinyl-CoA ⇌ Succinate + 4 hydroxybenoyl CoA  (cytosol)

5. 4-hydroxybenzoate--coenzyme A ligase, EC 6.2.1.27
   4-Hydroxybenzoate + ATP + CoA → AMP + Diphosphate + 4 hydroxybenoyl CoA  (cytosol)
   Genes: WP_085956927.1

Subsystem: Aromatic Compound degradation